L-cysteine biosynthesis in Sphingomonas desiccabilis

Class: Amino-acid biosynthesis. Proteins placed by automatic annotation (unreviewed entries).

Sub-pathway: L-cysteine from L-serine
Step 2 of 2: cysteine synthase (EC 2.5.1.47). Genes: cysK (EO081_04965, A0A4Q2J010)
  O-acetyl-L-serine + hydrogen sulfide = L-cysteine + acetate [RHEA:14829]
